# RNA processing > organelle machinery > RNA modification > tRNA modification

Organism: Magnolia biondii
Source: MapMan bin assignment (PLAZA 5.0)

RNA processing > organelle machinery > RNA modification > tRNA modification > MnmA pathway (1):
- MBI04_g17077_MAGBIO

RNA processing > organelle machinery > RNA modification > tRNA modification > GTPase (TrmE) (1):
MBI02_g30882_MAGBIO

Identifier: 16.11.3.1
Parent bin: RNA processing > organelle machinery > RNA modification
Child terms with annotated genes: RNA processing > organelle machinery > RNA modification > tRNA modification > MnmA pathway (1); RNA processing > organelle machinery > RNA modification > tRNA modification > GTPase (TrmE) (1)
